Lipopolysaccharide biosynthesis in Desulfosoma caldarium

Class: Bacterial outer membrane biogenesis. Proteins placed by automatic annotation (unreviewed entries).

Member: 3-deoxy-8-phosphooctulonate synthase (EC 2.5.1.55). Genes: kdsA (EDC27_2288, A0A3N1UIC5)
  D-arabinose 5-phosphate + phosphoenolpyruvate + H2O = 3-deoxy-alpha-D-manno-2-octulosonate-8-phosphate + phosphate [RHEA:14053]
